tRNA modification in Candidatus Gromoviella agglomerans Sp8-1

Genome GCF_021065005.1 (Alphaproteobacteria); 17 of 67 orthologous groups present.

- MiaA, tRNA A37 N6-isopentenylltransferase MiaA (COG0324; EC 2.5.1.75): Gromo_RS02120 (WP_231158817.1, 281 aa)
  adenosine(37) in tRNA + dimethylallyl diphosphate = N(6)-dimethylallyladenosine(37) in tRNA + diphosphate
- MiaB, tRNA A37 methylthiotransferase MiaB (COG0621; EC 2.8.4.3): Gromo_RS00215 (WP_274381156.1, 443 aa)
  N(6)-dimethylallyladenosine(37) in tRNA + (sulfur carrier)-SH + AH2 + 2 S-adenosyl-L-methionine = 2-methylsulfanyl-N(6)-dimethylallyladenosine(37) in tRNA + (sulfur carrier)-H + 5'-deoxyadenosine + L-methionine + A + S-adenosyl-L-homocysteine + 2 H(+)
- TsaC, tRNA A37 threonylcarbamoyladenosine synthetase subunit TsaC/SUA5/YrdC (COG0009; EC 2.7.7.87): Gromo_RS00130 (WP_231158937.1, 317 aa)
  L-threonine + hydrogencarbonate + ATP = L-threonylcarbamoyladenylate + diphosphate + H2O
- TsaD, tRNA A37 threonylcarbamoyltransferase TsaD (COG0533; EC 2.3.1.234): Gromo_RS00935 (WP_231159123.1, 367 aa)
  L-threonylcarbamoyladenylate + adenosine(37) in tRNA = N(6)-L-threonylcarbamoyladenosine(37) in tRNA + AMP + H(+)
- TsaE, tRNA A37 threonylcarbamoyladenosine biosynthesis protein TsaE (COG0802): Gromo_RS01320 (WP_231158680.1, 167 aa)
- TrmB, tRNA G46 N7-methylase TrmB (COG0220; EC 2.1.1.33): Gromo_RS01445 (WP_231158701.1, 228 aa)
  guanosine(46) in tRNA + S-adenosyl-L-methionine = N(7)-methylguanosine(46) in tRNA + S-adenosyl-L-homocysteine
- TrmD, tRNA G37 N-methylase TrmD (COG0336; EC 2.1.1.228): Gromo_RS02055 (WP_231158806.1, 235 aa)
  guanosine(37) in tRNA + S-adenosyl-L-methionine = N(1)-methylguanosine(37) in tRNA + S-adenosyl-L-homocysteine + H(+)
- MnmA, tRNA U34 2-thiouridine synthase MnmA/TrmU, contains the PP-loop ATPase domain (COG0482; EC 2.8.1.13): Gromo_RS00055 (WP_231158924.1, 386 aa), Gromo_RS00060 (WP_231158925.1, 52 aa)
  S-sulfanyl-L-cysteinyl-[protein] + uridine(34) in tRNA + AH2 + ATP = 2-thiouridine(34) in tRNA + L-cysteinyl-[protein] + A + AMP + diphosphate + H(+)
- PcnB, tRNA nucleotidyltransferase/poly(A) polymerase (COG0617; EC 2.7.7.72): Gromo_RS00550 (WP_231159028.1, 462 aa)
  a tRNA precursor + 2 CTP + ATP = a tRNA with a 3' CCA end + 3 diphosphate
- TadA, tRNA(Arg) A34 adenosine deaminase TadA (COG0590; EC 3.5.4.33): Gromo_RS00845 (WP_231159104.1, 158 aa)
  adenosine(34) in tRNA + H2O + H(+) = inosine(34) in tRNA + NH4(+)
- RluF, tRNA(Tyr)-35 pseudouridylate synthase RluF (COG1187): Gromo_RS02420 (WP_231158871.1, 243 aa)
- Tgt, Queuine/archaeosine tRNA-ribosyltransferase (COG0343; EC 2.4.2.29): Gromo_RS00220 (WP_231158958.1, 406 aa)
  7-aminomethyl-7-carbaguanine + guanosine(34) in tRNA = 7-aminomethyl-7-carbaguanosine(34) in tRNA + guanine
- TilS, tRNA(Ile)-lysidine synthase TilS/MesJ or tRNA-C32 2-thiocytidine synthase TtcA (COG0037; EC 6.3.4.19;EC 2.8.1.-): Gromo_RS01180 (WP_231159248.1, 448 aa)
  cytidine(34) in tRNA(Ile2) + L-lysine + ATP = lysidine(34) in tRNA(Ile2) + AMP + diphosphate + H(+)
- Trm7, tRNA-C32/G34 (ribose-2'-O)-methylase Trm7 (COG0293; EC 2.1.1.205): Gromo_RS01880 (WP_231158774.1, 221 aa)
  cytidine(32)/guanosine(34) in tRNA + 2 S-adenosyl-L-methionine = 2'-O-methylcytidine(32)/2'-O-methylguanosine(34) in tRNA + 2 S-adenosyl-L-homocysteine + 2 H(+)
- CmoM, tRNA-U34 5-carboxymethoxyuridine methylase CmoM (COG2227; EC:2.1.1.-): Gromo_RS01600 (WP_231158725.1, 257 aa)
- TapT, tRNA-U47 aminocarboxypropyltransferase TapT (COG1187; EC:2.5.1.25): Gromo_RS02420 (WP_231158871.1, 243 aa)
  a uridine in tRNA + S-adenosyl-L-methionine = a 3-[(3S)-3-amino-3-carboxypropyl]uridine in tRNA + S-methyl-5'-thioadenosine + H(+)
- TruA, tRNA-U38,U39,U40 pseudouridine synthase TruA (COG0101; EC 5.4.99.12): Gromo_RS00880 (WP_231159111.1, 293 aa)
  uridine(38/39/40) in tRNA = pseudouridine(38/39/40) in tRNA
Not found in this genome: DusA (COG0042), MiaE (COG4445), TsaB (COG1214), TcdA (COG1179), Bud32 (COG3642), Pcc1 (COG2892), Trm11 (COG1041), MnmC (COG4121), MnmE (COG0486), MnmG (COG0445), QueA (COG0809), QueC (COG0603), QueD (COG0720), QueE (COG0602), QueFC (COG0780), QueG (COG1600), CCA1 (COG1746), Cgi121 (COG1617), Gcd14 (COG2519), Pus10 (COG1258), SEN2 (COG1676), SelU (COG2603), SpoU (COG0566), Tan1 (COG1818), Thg1 (COG4021), TiaS (COG1571), TmcA (COG1444), TmcAL (COG1323), Trl1 (COG5324), Trm4 (COG0144), Trm5 (COG2520), TrmA (COG2265), TrmFO (COG1206), TrmJ (COG0565), Dcm (COG0270), CmoB (COG0500), TrmK (COG2384), TrmL (COG0219), TrmN6 (COG4123), TrmO (COG1720), TrmR (COG4122), TrmY (COG1901), Trm1 (COG1867), Trm10 (COG2419), Trm14 (COG0116), TruB (COG0130), TruD (COG0585), Tyw1 (COG0731), Tyw3 (COG1590),  (COG2117)
